NAD Metabolism in Nitrococcus mobilis Nb 231
Subsystem of EMBL GEMs Nitrococcus mobilis Nb 231, a genome-scale metabolic model of Nitrococcus mobilis Nb 231. It holds 5 reactions and 3 genes.
The model file names no subsystems; reactions are grouped by the subsystem or pathway that their identifiers have in BiGG, VMH, KEGG or MetaCyc, so a group may be only a fragment of its pathway.

- ATP + Deamino-NAD+ + L-Glutamine + H2O -> AMP + L-Glutamate + H+ + Nicotinamide adenine dinucleotide + Diphosphate in the cytosol. Nicotinate-mononucleotide adenylyltransferase (EC 6.3.5.1), encoded by WP_005002082.1.
- H2O + NMN -> Phosphate + N Ribosylnicotinamide C11H15N2O5 in the cytosol. Nicotinamide ribonucleotide phosphohydrolase (EC 3.1.3.5), encoded by WP_005002088.1 or WP_040661433.1.
- Phosphate + N Ribosylnicotinamide C11H15N2O5 <-> H+ + Nicotinamide + Alpha-D-Ribose 1-phosphate in the cytosol. Purine nucleoside phosphorylase (EC 2.4.2.1), no gene assigned.
- ATP + Nicotinate D-ribonucleoside -> ADP + H+ + Nicotinate D-ribonucleotide in the cytosol. Nicotinate D-ribonucleotide synthase (ATP) (EC 2.7.1.173), encoded by WP_005002088.1 or WP_040661433.1.
- H2O + Nicotinate D-ribonucleotide -> Phosphate + Nicotinate D-ribonucleoside in the cytosol. 5'-nucleotidase (EC 3.1.3.5), no gene assigned.